# Nucleotide metabolism > purines > extracellular ATP > adenine uptake transporter (AZG)

Organism: Petunia axillaris
Source: MapMan bin assignment (PLAZA 5.0)

Genes assigned to this bin (3):
- Peaxi162Scf00089g00072
- Peaxi162Scf00284g00082
- Peaxi162Scf00739g00001

Identifier: 6.1.6.5
Parent bin: Nucleotide metabolism > purines > extracellular ATP
